L-phenylalanine biosynthesis II

Organism: Cucumis melo
Source: MuskmelonCyc enzyme list, placed on PMN pathways by enzyme name (computationally predicted pathway/genome database)

Reactions in order:
1. chorismate => prephenate (EC 5.4.99.5; CHORISMATEMUT-RXN)
   enzyme: chorismate mutase, encoded by MELO3C016962.2, MELO3C022018.2, MELO3C009834.2
2. prephenate + L-glutamate <=> L-arogenate + 2-oxoglutarate (EC 2.6.1.79; PREPHENATE-TRANSAMINE-RXN)
   no enzyme is linked to this step in the database
3. H+ + L-arogenate => CO2 + H2O + L-phenylalanine (EC 4.2.1.91; CARBOXYCYCLOHEXADIENYL-DEHYDRATASE-RXN)
   enzyme: arogenate dehydratase, encoded by MELO3C007396.2, MELO3C019277.2, MELO3C025736.2, MELO3C021449.2, MELO3C004795.2, MELO3C004797.2

Genes (9): MELO3C016962.2, MELO3C022018.2, MELO3C009834.2, MELO3C007396.2, MELO3C019277.2, MELO3C025736.2, MELO3C021449.2, MELO3C004795.2, MELO3C004797.2

Identifier: PWY-3462
Pathway class: L-phenylalanine Biosynthesis
Part of: superpathway of L-phenylalanine and L-tyrosine biosynthesis
Evidence in the reference record: computational

Summary (from the reference record of this pathway):
The three aromatic amino acids, tryptophan, tyrosine, and phenylalanine, derived from the common precursor chorismate, are not only constituents of proteins but also precursors of many secondary metabolites found in plants. There are two possible routes to synthesize phenylalanine from the intermediate prephenate: via arogenate by the activity of prephenate aminotransferase or via phenylpyruvate by the activity of prephenate dehydratase. The phenylpyruvate route has been confirmed in many microorganisms including E.coli and yeast. However, compiling evidence suggests that many plants employ the arogenate route. There is so far no evidence for the phenylpyruvate route in plants. Prephenate dehydratase has never been detected in any plants. Yet, the two alternative routes have been reported co-exist in many microorganisms. Arogenate is the branch-point and the immediate precursor for the synthesis of both tyrosine and phenylalanine. Arogenate dehydratase is the key enzyme channeling arogenate towards phenylalanine synthesis. Its activity is strongly feedback inhibited by phenylalanine.
